Organism: Gilliamella apicola wkB1, genome GCF_000599985.1 (Gammaproteobacteria); 8 of 16 orthologous groups of one pathway present.

- RpoA, DNA-directed RNA polymerase, alpha subunit/40 kD subunit (COG0202): GAPWK_RS00830 (WP_025314407.1, 329 aa)
- RpoB, DNA-directed RNA polymerase, beta subunit/140 kD subunit (COG0085): GAPWK_RS12280 (WP_025316514.1, 1342 aa)
- RpoC, DNA-directed RNA polymerase, beta' subunit/160 kD subunit (COG0086): GAPWK_RS12275 (WP_025316513.1, 1406 aa)
- RpoD, DNA-directed RNA polymerase, sigma subunit (sigma70/sigma32) (COG0568): GAPWK_RS00175 (WP_025314286.1, 286 aa), GAPWK_RS02350 (WP_025314689.1, 613 aa)
- RpoE, DNA-directed RNA polymerase specialized sigma subunit, sigma24 family (COG1595): GAPWK_RS03775 (WP_025314952.1, 188 aa), GAPWK_RS10060 (WP_025316107.1, 191 aa)
- RpoN, DNA-directed RNA polymerase specialized sigma subunit, sigma54 homolog (COG1508): GAPWK_RS02810 (WP_238551138.1, 472 aa)
- RpoZ, DNA-directed RNA polymerase, subunit K/omega (COG1758): GAPWK_RS04215 (WP_025315037.1, 96 aa)
- FliA, DNA-directed RNA polymerase specialized sigma subunit (COG1191): GAPWK_RS13030 (WP_025316656.1, 238 aa)
Not found in this genome: RpoE (COG3343), RpoEps (COG5503), RpoF (COG1460), RPB5 (COG2012), RPB7 (COG1095), RPB9 (COG1594), RPB11 (COG1761), RPC10 (COG1996)

Pathway or system: RNA polymerase.
